A KEGG organism pathway
Organism: Anaerobacillus isosaccharinicus (Prokaryotes > Bacteria > Bacilli > Anaerobacillus)
The steps and any description are KEGG's general ones. This genome's genes are matched to them by orthology.

Interactions and regulation (reference wiring, genes placed by orthology)
* ptsP activates AWH56_000795 [ptsH] group (AWH56_000795 [ptsH], AWH56_001750 [ptsH], AWH56_012795 [ptsH], AWH56_012920 [ptsH]) by phosphorylation.
* AWH56_000795 [ptsH] group activates AWH56_012805 [crr] and AWH56_012815 [scrA] by phosphorylation.
* AWH56_012805 [crr] is linked to D-Glucose 6-phosphate (relation type not given).
* AWH56_012805 [crr] is linked to Maltose 6'-phosphate/D-Glucose 6-phosphate (relation type not given).
* AWH56_012815 [scrA] is linked to Sucrose 6-phosphate (relation type not given).
* AWH56_012805 [crr] is linked to Arbutin 6-phosphate/Salicin 6-phosphate/6-Phospho-beta-D-glucosyl-(1,4)-D-glucose (relation type not given).
* AWH56_012805 [crr] is linked to N-Acetylmuramic acid 6-phosphate (relation type not given).
* AWH56_012805 [crr] is linked to alpha,alpha'-Trehalose 6-phosphate (relation type not given).
* AWH56_000795 [ptsH] group activates AWH56_001755 [fruA] by phosphorylation.
* D-Glucose is linked to AWH56_012805 [crr] (relation type not given).
* pfkB is linked to beta-D-Fructose 1,6-bisphosphate (relation type not given).
* Maltose/D-Glucose is linked to AWH56_012805 [crr] (relation type not given).
* Sucrose is linked to AWH56_012815 [scrA] (relation type not given).
* Arbutin/Salicin/Cellobiose is linked to AWH56_012805 [crr] (relation type not given).
* alpha,alpha-Trehalose is linked to AWH56_012805 [crr] (relation type not given).
* N-Acetylmuramate is linked to AWH56_012805 [crr] (relation type not given).

Genes
* ptsP (AWH56_001745): phosphoenolpyruvate--protein phosphotransferase [K08483; EC 2.7.3.9]
* ptsP (AWH56_012800): phosphoenolpyruvate--protein phosphotransferase [K08483; EC 2.7.3.9]
* AWH56_000795: HPr family phosphocarrier protein [K02784]
* AWH56_001750: phosphocarrier protein HPr [K02784]
* AWH56_012795: phosphocarrier protein HPr [K02784]
* AWH56_012920: HPr family phosphocarrier protein [K02784]
* AWH56_012805: PTS sugar transporter subunit IIA [K02777; EC 2.7.1.-]
* AWH56_012815: sucrose-specific PTS transporter subunit IIBC [K02810; EC 2.7.1.211]
* AWH56_001755: PTS fructose transporter subunit IIABC [K02770; EC 2.7.1.202]
* pfkB (AWH56_001760): 1-phosphofructokinase [K00882; EC 2.7.1.56]

The pathway described above: Phosphotransferase system (PTS) - Anaerobacillus isosaccharinicus
KEGG pathway aia02060
Class: Environmental Information Processing > Membrane transport
